RNA biosynthesis > transcriptional regulation > bZIP  transcription factor superfamily > transcription factor (DOG)
Utricularia gibba, MapMan bin assignment (PLAZA 5.0)

Identifier: 15.5.4.2
Parent bin: RNA biosynthesis > transcriptional regulation > bZIP  transcription factor superfamily

Genes assigned to this bin (2):
- unitig_0.g392
- unitig_26.g9348
